A KEGG organism pathway
Organism: Tetraodon nigroviridis (spotted green pufferfish) (Eukaryotes > Animals > Fishes > other Teleostei)
Derived from the reference map by orthology, which does not show that the pathway is active here.
Only part of this genome's gene assignments is listed here.

## Reaction sequence 1
Step 1: Lactosylceramide => Lc3Cer. UDP-N-acetyl-D-glucosamine + Lactosylceramide <=> UDP + Lc3Cer (R05971, EC 2.4.1.206). Catalysed by beta-1,3-N-acetylglucosaminyltransferase 5: GSTEN00014965G001, GSTEN00038809G001.
Step 2: Lc3Cer => Lc4Cer. UDP-D-galactose + Lc3Cer <=> UDP + Lc4Cer (R06006, EC 2.4.1.86). Catalysed by beta-1,3-galactosyltransferase 1: GSTEN00024826G001, GSTEN00034619G001; beta-1,3-galactosyltransferase 2: GSTEN00004140G001, GSTEN00004222G001, GSTEN00004223G001, GSTEN00014940G001, GSTEN00020056G001, GSTEN00023190G001.

## Further reactions
- Lc3Cer => Paragloboside. UDP-D-galactose + Lc3Cer <=> UDP + Paragloboside (R05977, EC 2.4.1.275, 2.4.1.-). Catalysed by beta-1,4-galactosyltransferase 1: GSTEN00007296G001, GSTEN00010496G001, GSTEN00012074G001; beta-1,4-galactosyltransferase 2: GSTEN00026511G001; beta-1,4-galactosyltransferase 3: GSTEN00006674G001, GSTEN00007669G001; beta-1,4-galactosyltransferase 4: GSTEN00019044G001.
- Lc4Cer => 3'-isoLM1. CMP-N-acetylneuraminate + Lc4Cer <=> CMP + 3'-isoLM1 (R06153, EC 2.4.3.6). Catalysed by N-acetyllactosaminide alpha-2,3-sialyltransferase (sialyltransferase 6): GSTEN00013406G001; beta-galactoside alpha-2,3-sialyltransferase (sialyltransferase 4C): GSTEN00019551G001.
- Paragloboside => nLc5Cer. UDP-N-acetyl-D-glucosamine + Paragloboside <=> UDP + nLc5Cer (R05975, EC 2.4.1.149). Catalysed by N-acetyllactosaminide beta-1,3-N-acetylglucosaminyltransferase: GSTEN00007808G001, GSTEN00008464G001, GSTEN00018713G001; beta-1,3-N-acetylglucosaminyltransferase 3: GSTEN00019098G001, GSTEN00019099G001, GSTEN00019100G001.
- nLc5Cer => nLc6Cer. UDP-D-galactose + nLc5Cer <=> UDP + nLc6Cer (R06033, EC 2.4.1.-). Catalysed by beta-1,4-galactosyltransferase 1: GSTEN00007296G001, GSTEN00010496G001, GSTEN00012074G001; beta-1,4-galactosyltransferase 3: GSTEN00006674G001, GSTEN00007669G001; beta-1,4-galactosyltransferase 4: GSTEN00019044G001.
- nLc6Cer => nLc7Cer. UDP-N-acetyl-D-glucosamine + nLc6Cer <=> UDP + nLc7Cer (R05974, EC 2.4.1.149). Catalysed by N-acetyllactosaminide beta-1,3-N-acetylglucosaminyltransferase: GSTEN00007808G001, GSTEN00008464G001, GSTEN00018713G001; beta-1,3-N-acetylglucosaminyltransferase 3: GSTEN00019098G001, GSTEN00019099G001, GSTEN00019100G001.
- VI2Fuc-nLc6 => (Gal)3 (Glc)1 (GlcNAc)2 (LFuc)2 (Cer)1. GDP-L-fucose + VI2Fuc-nLc6 <=> GDP + G00081 (R06076, EC 2.4.1.152). Catalysed by 4-galactosyl-N-acetylglucosaminide 3-alpha-L-fucosyltransferase: GSTEN00006850G001, GSTEN00006851G001, GSTEN00009901G001, GSTEN00010864G001, GSTEN00029413G001, GSTEN00031978G001, GSTEN00031979G001, GSTEN00031980G001.
- (Gal)3 (Glc)1 (GlcNAc)2 (LFuc)2 (Cer)1 => Trifucosyl Lewis y. GDP-L-fucose + G00081 <=> GDP + Trifucosyl Lewis y (R06227, EC 2.4.1.152). Catalysed by 4-galactosyl-N-acetylglucosaminide 3-alpha-L-fucosyltransferase: GSTEN00006850G001, GSTEN00006851G001, GSTEN00009901G001, GSTEN00010864G001, GSTEN00029413G001, GSTEN00031978G001, GSTEN00031979G001, GSTEN00031980G001.
- nLc6Cer => V3Fuc-nLc6Cer. GDP-L-fucose + nLc6Cer <=> GDP + V3Fuc-nLc6Cer (R06038, EC 2.4.1.152). Catalysed by 4-galactosyl-N-acetylglucosaminide 3-alpha-L-fucosyltransferase: GSTEN00006850G001, GSTEN00006851G001, GSTEN00009901G001, GSTEN00010864G001, GSTEN00029413G001, GSTEN00031978G001, GSTEN00031979G001, GSTEN00031980G001.
- V3Fuc-nLc6Cer => V3Fuc,III3Fuc-nLc6Cer. GDP-L-fucose + V3Fuc-nLc6Cer <=> GDP + V3Fuc,III3Fuc-nLc6Cer (R06221, EC 2.4.1.152). Catalysed by 4-galactosyl-N-acetylglucosaminide 3-alpha-L-fucosyltransferase: GSTEN00006850G001, GSTEN00006851G001, GSTEN00009901G001, GSTEN00010864G001, GSTEN00029413G001, GSTEN00031978G001, GSTEN00031979G001, GSTEN00031980G001.
- nLc6Cer => III3Fuc-nLc6Cer. GDP-L-fucose + nLc6Cer <=> GDP + III3Fuc-nLc6Cer (R06230, EC 2.4.1.152). Catalysed by 4-galactosyl-N-acetylglucosaminide 3-alpha-L-fucosyltransferase: GSTEN00006850G001, GSTEN00006851G001, GSTEN00009901G001, GSTEN00010864G001, GSTEN00029413G001, GSTEN00031978G001, GSTEN00031979G001, GSTEN00031980G001.
- IV2Fuc-nLc4Cer => III3,IV2Fuc-nLc4Cer. GDP-L-fucose + IV2Fuc-nLc4Cer <=> GDP + III3,IV2Fuc-nLc4Cer (R06095, EC 2.4.1.152). Catalysed by 4-galactosyl-N-acetylglucosaminide 3-alpha-L-fucosyltransferase: GSTEN00006850G001, GSTEN00006851G001, GSTEN00009901G001, GSTEN00010864G001, GSTEN00029413G001, GSTEN00031978G001, GSTEN00031979G001, GSTEN00031980G001.
- Paragloboside => III3Fuc-nLc4Cer. GDP-L-fucose + Paragloboside <=> GDP + III3Fuc-nLc4Cer (R06025, EC 2.4.1.152). Catalysed by 4-galactosyl-N-acetylglucosaminide 3-alpha-L-fucosyltransferase: GSTEN00006850G001, GSTEN00006851G001, GSTEN00009901G001, GSTEN00010864G001, GSTEN00029413G001, GSTEN00031978G001, GSTEN00031979G001, GSTEN00031980G001.
- Sialyl-3-paragloboside => 3',8'-LD1. CMP-N-acetylneuraminate + Sialyl-3-paragloboside <=> CMP + 3',8'-LD1 (R06032, EC 2.4.3.8). Catalysed by alpha-N-acetylneuraminate alpha-2,8-sialyltransferase (sialyltransferase 8A): GSTEN00020858G001.
- nLc8Cer => (Gal)4 (Glc)1 (GlcNAc)3 (LFuc)1 (Cer)1. GDP-L-fucose + nLc8Cer <=> GDP + G00084 (R06039, EC 2.4.1.152). Catalysed by 4-galactosyl-N-acetylglucosaminide 3-alpha-L-fucosyltransferase: GSTEN00006850G001, GSTEN00006851G001, GSTEN00009901G001, GSTEN00010864G001, GSTEN00029413G001, GSTEN00031978G001, GSTEN00031979G001, GSTEN00031980G001.
- (Gal)4 (Glc)1 (GlcNAc)3 (LFuc)1 (Cer)1 => (Gal)4 (Glc)1 (GlcNAc)3 (LFuc)2 (Cer)1. GDP-L-fucose + G00084 <=> GDP + G00085 (R06222, EC 2.4.1.152). Catalysed by 4-galactosyl-N-acetylglucosaminide 3-alpha-L-fucosyltransferase: GSTEN00006850G001, GSTEN00006851G001, GSTEN00009901G001, GSTEN00010864G001, GSTEN00029413G001, GSTEN00031978G001, GSTEN00031979G001, GSTEN00031980G001.
- (Gal)4 (Glc)1 (GlcNAc)3 (LFuc)2 (Cer)1 => (Gal)4 (Glc)1 (GlcNAc)3 (LFuc)3 (Cer)1. GDP-L-fucose + G00085 <=> GDP + G00086 (R06224, EC 2.4.1.152). Catalysed by 4-galactosyl-N-acetylglucosaminide 3-alpha-L-fucosyltransferase: GSTEN00006850G001, GSTEN00006851G001, GSTEN00009901G001, GSTEN00010864G001, GSTEN00029413G001, GSTEN00031978G001, GSTEN00031979G001, GSTEN00031980G001.

This pathway is Glycosphingolipid biosynthesis - lacto and neolacto series - Tetraodon nigroviridis (spotted green pufferfish).
KEGG pathway tng00601
Class: Metabolism > Glycan biosynthesis and metabolism

## Modules complete in this genome
- Glycosphingolipid biosynthesis, lacto-series, LacCer => Lc4Cer (M00070)
- Glycosphingolipid biosynthesis, neolacto-series, LacCer => nLc4Cer (M00071)
